Glycerophospholipid metabolism - Anoplopoma fimbria (sablefish)
KEGG pathway afb00564
Organism: Anoplopoma fimbria (sablefish) (Eukaryotes > Animals > Fishes > other Teleostei)
Genes are placed on KEGG's reference pathway by orthology. The organism may not use every step.
Class: Metabolism > Lipid metabolism

Phosphatidylcholine (PC) biosynthesis, choline => PC (module M00090, complete in this genome):
Step 1: Choline => Choline phosphate. ATP + Choline <=> ADP + Choline phosphate (R01021, EC 2.7.1.32). Catalysed by choline/ethanolamine kinase: chka (129108077), chkb (129108124).
Step 2: Choline phosphate => CDP-choline. CTP + Choline phosphate <=> Diphosphate + CDP-choline (R01890, EC 2.7.7.15). Catalysed by choline-phosphate cytidylyltransferase: 129110990, 129113487, pcyt1aa (129114474).
Step 3: CDP-choline => Phosphatidylcholine. CDP-choline + 1,2-Diacyl-sn-glycerol <=> CMP + Phosphatidylcholine (R01321, EC 2.7.8.2). Catalysed by diacylglycerol cholinephosphotransferase: chpt1 (129112453); choline/ethanolamine phosphotransferase: cept1b (129106071).

Phosphatidylcholine (PC) biosynthesis, PE => PC (module M00091, complete in this genome):
Step 1: Phosphatidylethanolamine => Phosphatidyl-N-methylethanolamine. S-Adenosyl-L-methionine + Phosphatidylethanolamine <=> S-Adenosyl-L-homocysteine + Phosphatidyl-N-methylethanolamine (R02056, EC 2.1.1.17). Catalysed by phosphatidylethanolamine/phosphatidyl-N-methylethanolamine N-methyltransferase: pemt (129091496).
Step 2: Phosphatidyl-N-methylethanolamine => Phosphatidyl-N-dimethylethanolamine. S-Adenosyl-L-methionine + Phosphatidyl-N-methylethanolamine <=> S-Adenosyl-L-homocysteine + Phosphatidyl-N-dimethylethanolamine (R03424, EC 2.1.1.71). Catalysed by phosphatidylethanolamine/phosphatidyl-N-methylethanolamine N-methyltransferase: pemt.
Step 3: Phosphatidyl-N-dimethylethanolamine => Phosphatidylcholine. S-Adenosyl-L-methionine + Phosphatidyl-N-dimethylethanolamine <=> S-Adenosyl-L-homocysteine + Phosphatidylcholine (R01320, EC 2.1.1.71). Catalysed by phosphatidylethanolamine/phosphatidyl-N-methylethanolamine N-methyltransferase: pemt.

Phosphatidylethanolamine (PE) biosynthesis, ethanolamine => PE (module M00092, complete in this genome):
Step 1: Ethanolamine => Ethanolamine phosphate. ATP + Ethanolamine <=> ADP + Ethanolamine phosphate (R01468, EC 2.7.1.82). Catalysed by ethanolamine kinase: etnk2 (129105954), etnk1 (129112338), zgc:113516 (129108236); choline/ethanolamine kinase: chka, chkb.
Step 2: Ethanolamine phosphate => CDP-ethanolamine. CTP + Ethanolamine phosphate <=> Diphosphate + CDP-ethanolamine (R02038, EC 2.7.7.14). Catalysed by ethanolamine-phosphate cytidylyltransferase: pcyt2 (129096455), 129098695.
Step 3: CDP-ethanolamine => Phosphatidylethanolamine. CDP-ethanolamine + 1,2-Diacyl-sn-glycerol <=> CMP + Phosphatidylethanolamine (R02057, EC 2.7.8.1). Catalysed by ethanolaminephosphotransferase: selenoi (129107139); choline/ethanolamine phosphotransferase: cept1b.

Phosphatidylethanolamine (PE) biosynthesis, PA => PS => PE (module M00093, partly present):
Step 1: Phosphatidate => CDP-diacylglycerol. CTP + Phosphatidate <=> Diphosphate + CDP-diacylglycerol (R01799, EC 2.7.7.41). Catalysed by phosphatidate cytidylyltransferase: cds2 (129100963), cds1 (129101128).
Step 2: CDP-diacylglycerol => Phosphatidylserine. Reaction R01800. No gene is listed for this step.
Step 3: Phosphatidylserine => Phosphatidylethanolamine. Phosphatidylserine <=> Phosphatidylethanolamine + CO2 (R02055, EC 4.1.1.65). Catalysed by phosphatidylserine decarboxylase: pisd (129102540).

Further reactions:
- Choline => Acetylcholine. Acetyl-CoA + Choline <=> CoA + Acetylcholine (R01023, EC 2.3.1.6). Catalysed by choline O-acetyltransferase: 129091686, chata (129092733).
- Acetylcholine => Choline. Acetylcholine + H2O <=> Choline + Acetate (R01026, EC 3.1.1.7). Catalysed by acetylcholinesterase: ache (129093565), 129112853.
- Choline phosphate => Choline. Choline phosphate + H2O <=> Choline + Orthophosphate (R06871, EC 3.1.3.75). Catalysed by phosphoethanolamine/phosphocholine phosphatase: phospho1 (129098783).
- Phosphatidylcholine => Phosphatidate. Phosphatidylcholine + H2O <=> Phosphatidate + Choline (R01310, EC 3.1.4.4). Catalysed by phospholipase D1/2: pld1b (129110467), pld2 (129113330), pld1a (129103324); phospholipase D3/4: pld7 (129089719), 129103533, pld3 (129115726).
- Phosphatidate => 1,2-Diacyl-sn-glycerol. Phosphatidate + H2O <=> 1,2-Diacyl-sn-glycerol + Orthophosphate (R02239, EC 3.1.3.4). Catalysed by phospholipid phosphatase: plpp2b (129094330), plpp3 (129094814), 129095761, 129101378, plpp1a (129102120), 129113861, plpp2a (129103440), ppap2d (129098880); phosphatidate phosphatase LPIN: zgc:123305 (129105278), 129110604, lpin2 (129110988), 129106824, lpin1a (129102662); diacylglycerol diphosphate phosphatase / phosphatidate phosphatase: plpp5 (129101067), plpp4 (129092585).
- 1,2-Diacyl-sn-glycerol => Phosphatidate. ATP + 1,2-Diacyl-sn-glycerol <=> ADP + Phosphatidate (R02240, EC 2.7.1.107). Catalysed by diacylglycerol kinase (ATP): dgkaa (129099413), dgkab (129105366), 129090156, 129111982, dgki (129112341), dgke (129096482), dgkzb (129108080), si:dkey-172j4.3 (129093464), dgkh (129104278), dgkg (129104324), 129088901, dgkb (129109101).
- Phosphatidylcholine => 1-Acyl-sn-glycero-3-phosphocholine. Phosphatidylcholine + H2O <=> 1-Acyl-sn-glycero-3-phosphocholine + Fatty acid (R01315, EC 3.1.1.4). Catalysed by secretory phospholipase A2: 129100660, 129095924, pla2g12a (129096139), pla2g1b (129101358), 129101573, pla2g3 (129102259), 129102622, 129102638, pla2g12b (129092519), pla2g10 (129098577); phospholipase B1, membrane-associated: 129107591, plb1 (129103966); cytosolic phospholipase A2: pla2g4f.1 (129092787), 129098367, pla2g4ab (129094097); calcium-independent phospholipase A2: pla2g6 (129095507), 129116800; HRAS-like suppressor 3: 129090199, plaat1l (129111527), 129103068.
- 1-Acyl-sn-glycero-3-phosphocholine => Phosphatidylcholine. Acyl-CoA + 1-Acyl-sn-glycero-3-phosphocholine <=> CoA + Phosphatidylcholine (R01318, EC 2.3.1.23). Catalysed by lysophosphatidylcholine acyltransferase / lyso-PAF acetyltransferase: 129109694, lpcat2 (129100928), lpcat1 (129097262); lysophospholipid acyltransferase: lpcat4 (129093098); lysophospholipid acyltransferase 5: lpcat3 (129109538).
- Phosphatidylcholine => 2-Acyl-sn-glycero-3-phosphocholine. Phosphatidylcholine + H2O <=> 2-Acyl-sn-glycero-3-phosphocholine + Fatty acid (R01316, EC 3.1.1.32). Catalysed by HRAS-like suppressor 3: 129090199, plaat1l, 129103068.
- Phosphatidylcholine => 1-Acyl-sn-glycero-3-phosphocholine. Phosphatidylcholine + Sterol <=> 1-Acyl-sn-glycero-3-phosphocholine + Steryl ester (R02114, EC 2.3.1.43). Catalysed by lecithin-cholesterol acyltransferase: lcat (129108588).
- 1-Acyl-sn-glycero-3-phosphocholine => sn-Glycero-3-phosphocholine. 1-Acyl-sn-glycero-3-phosphocholine + H2O <=> sn-Glycero-3-phosphocholine + Fatty acid (R02746, EC 3.1.1.5). Catalysed by lysophospholipase I: lypla1 (129110577); lysophospholipase III: pla2g15 (129108287); phospholipase B1, membrane-associated: 129107591, plb1; lysophospholipid hydrolase: pnpla6 (129095290), pnpla7b (129101074), pnpla7a (129102189).
- sn-Glycero-3-phosphocholine => sn-Glycerol 3-phosphate + Choline. sn-Glycero-3-phosphocholine + H2O <=> Choline + sn-Glycerol 3-phosphate (R01030, EC 3.1.4.2). Catalysed by glycerophosphocholine phosphodiesterase GPCPD1: gpcpd1 (129107012).
- sn-Glycerol 3-phosphate <=> Glycerone phosphate. sn-Glycerol 3-phosphate + NAD+ <=> Glycerone phosphate + NADH + H+ (R00842, EC 1.1.1.8). Catalysed by glycerol-3-phosphate dehydrogenase (NAD+): gpd1l (129109645), 129099982, 129105840, 129111630.
- Glycerone phosphate => Acylglycerone phosphate. Acyl-CoA + Glycerone phosphate <=> CoA + Acylglycerone phosphate (R01013, EC 2.3.1.42). Catalysed by glyceronephosphate O-acyltransferase: gnpat (129107016), 129107028.
- 1-Acyl-sn-glycerol 3-phosphate => Phosphatidate. Phosphatidate + CoA <=> 1-Acyl-sn-glycerol 3-phosphate + Acyl-CoA (R02241, EC 2.3.1.51). Catalysed by lysophosphatidate acyltransferase: agpat2 (129102322); lysocardiolipin and lysophospholipid acyltransferase: lclat1 (129103439); lysophospholipid acyltransferase 1/2: mboat1 (129110009), mboat2b (129107177), mboat2a (129103297); lysophosphatidic acid acyltransferase / lysophosphatidylinositol acyltransferase: agpat4 (129092549), agpat3 (129104680); lysophosphatidiate acyltransferase: agpat5 (129091959).
- sn-Glycerol 3-phosphate <=> Glycerone phosphate. sn-Glycerol 3-phosphate + FAD <=> Glycerone phosphate + FADH2 (R00848, EC 1.1.5.3). Catalysed by glycerol-3-phosphate dehydrogenase: gpd2 (129111689).
- sn-Glycerol 3-phosphate => 1-Acyl-sn-glycerol 3-phosphate. sn-Glycerol 3-phosphate + Acyl-CoA <=> 1-Acyl-sn-glycerol 3-phosphate + CoA (R00851, EC 2.3.1.15). Catalysed by glycerol-3-phosphate O-acyltransferase 1/2: gpat2 (129100848), gpam (129091549); glycerol-3-phosphate O-acyltransferase 3/4: agpat9l (129101099), 129101271, gpat4 (129102403), gpat3 (129102499).
- CDP-glycerol => sn-Glycerol 3-phosphate. CDP-glycerol + H2O <=> CMP + sn-Glycerol 3-phosphate (R00855, EC 3.6.1.16). Catalysed by manganese-dependent ADP-ribose/CDP-alcohol diphosphatase: adprm (129093505).
- Phosphatidylcholine => Phosphatidylserine. Phosphatidylcholine + L-Serine <=> Phosphatidylserine + Choline (R07377). Catalysed by phosphatidylserine synthase 1: ptdss1a (129109464), ptdss1b (129097419).
- Phosphatidylserine => 2-Acyl-sn-glycero-3-phosphoserine. Phosphatidylserine + H2O <=> 2-Acyl-sn-glycero-3-phosphoserine + Fatty acid (R04034, EC 3.1.1.111, 3.1.1.32). Catalysed by phosphatidylserine sn-1 acylhydrolase: pla1a (129104484); HRAS-like suppressor 3: 129090199, plaat1l, 129103068.
- 2-Acyl-sn-glycero-3-phosphocholine => sn-Glycero-3-phosphocholine. 2-Acyl-sn-glycero-3-phosphocholine + H2O <=> sn-Glycero-3-phosphocholine + Fatty acid (R02747, EC 3.1.1.5). Catalysed by lysophospholipase II: lypla2 (129097104); phospholipase B1, membrane-associated: 129107591, plb1; lysophospholipid hydrolase: pnpla6, pnpla7b, pnpla7a.
- Phosphatidylethanolamine => Phosphatidate. Phosphatidylethanolamine + H2O <=> Ethanolamine + Phosphatidate (R02051, EC 3.1.4.4). Catalysed by phospholipase D1/2: pld1b, pld2, pld1a; phospholipase D3/4: pld7, 129103533, pld3.
- Phosphatidylethanolamine => Ethanolamine phosphate + 1,2-Diacyl-sn-glycerol. Phosphatidylethanolamine + H2O <=> 1,2-Diacyl-sn-glycerol + Ethanolamine phosphate (R02052, EC 3.1.4.62). Catalysed by sphingomyelin synthase / ceramide phosphoethanolamine synthase / phosphatidylethanolamine phospholipase C: sgms2a (129096349), sgms1a (129092072), 129093440; ceramide phosphoethanolamine synthase / phosphatidylethanolamine phospholipase C: 129091448, 129092336.
- Ethanolamine phosphate => Acetaldehyde. Ethanolamine phosphate + H2O <=> Acetaldehyde + Ammonia + Orthophosphate (R00748, EC 4.2.3.2). Catalysed by ethanolamine-phosphate phospho-lyase: etnppl (129093193).
- Ethanolamine phosphate => N-Methylethanolamine phosphate. S-Adenosyl-L-methionine + Ethanolamine phosphate <=> S-Adenosyl-L-homocysteine + N-Methylethanolamine phosphate (R02037, EC 2.1.1.103). Catalysed by phosphoethanolamine N-methyltransferase: pmt (129090267).
- N-Methylethanolamine phosphate => Phosphodimethylethanolamine. S-Adenosyl-L-methionine + N-Methylethanolamine phosphate <=> S-Adenosyl-L-homocysteine + Phosphodimethylethanolamine (R06868, EC 2.1.1.103). Catalysed by phosphoethanolamine N-methyltransferase: pmt.
- Phosphodimethylethanolamine => Choline phosphate. S-Adenosyl-L-methionine + Phosphodimethylethanolamine <=> S-Adenosyl-L-homocysteine + Choline phosphate (R06869, EC 2.1.1.103). Catalysed by phosphoethanolamine N-methyltransferase: pmt.
- Ethanolamine phosphate => Ethanolamine. Ethanolamine phosphate + H2O <=> Ethanolamine + Orthophosphate (R06870, EC 3.1.3.75). Catalysed by phosphoethanolamine/phosphocholine phosphatase: phospho1.
- Phosphatidylethanolamine => 1-Acyl-sn-glycero-3-phosphoethanolamine. Phosphatidylethanolamine + H2O <=> 1-Acyl-sn-glycero-3-phosphoethanolamine + Fatty acid (R02053, EC 3.1.1.4). Catalysed by secretory phospholipase A2: 129100660, 129095924, pla2g12a, pla2g1b, 129101573, pla2g3, 129102622, 129102638, pla2g12b, pla2g10; phospholipase B1, membrane-associated: 129107591, plb1; cytosolic phospholipase A2: pla2g4f.1, 129098367, pla2g4ab; calcium-independent phospholipase A2: pla2g6, 129116800; HRAS-like suppressor 3: 129090199, plaat1l, 129103068.
- 1-Acyl-sn-glycero-3-phosphoethanolamine => sn-Glycero-3-phosphoethanolamine. 1-Acyl-sn-glycero-3-phosphoethanolamine + H2O <=> Fatty acid + sn-Glycero-3-phosphoethanolamine (R03416, EC 3.1.1.5). Catalysed by lysophospholipase I: lypla1; phospholipase B1, membrane-associated: 129107591, plb1; lysophospholipid hydrolase: pnpla6, pnpla7b, pnpla7a.
- sn-Glycero-3-phosphoethanolamine => Ethanolamine + sn-Glycerol 3-phosphate. sn-Glycero-3-phosphoethanolamine + H2O <=> Ethanolamine + sn-Glycerol 3-phosphate (R01470, EC 3.1.4.2). Catalysed by glycerophosphocholine phosphodiesterase GPCPD1: gpcpd1.
- 1-Acyl-sn-glycero-3-phosphoethanolamine => Phosphatidylethanolamine. Phosphatidylethanolamine + CoA <=> 1-Acyl-sn-glycero-3-phosphoethanolamine + Acyl-CoA (R04480, EC 2.3.1.23). Catalysed by lysophospholipid acyltransferase: lpcat4; lysophospholipid acyltransferase 5: lpcat3; lysophospholipid acyltransferase 1/2: mboat1, mboat2b, mboat2a.
- Phosphatidylethanolamine => 2-Acyl-sn-glycero-3-phosphoethanolamine. Phosphatidylethanolamine + H2O <=> 2-Acyl-sn-glycero-3-phosphoethanolamine + Fatty acid (R02054, EC 3.1.1.32). Catalysed by HRAS-like suppressor 3: 129090199, plaat1l, 129103068.
- 2-Acyl-sn-glycero-3-phosphoethanolamine => sn-Glycero-3-phosphoethanolamine. 2-Acyl-sn-glycero-3-phosphoethanolamine + H2O <=> Fatty acid + sn-Glycero-3-phosphoethanolamine (R03417, EC 3.1.1.5). Catalysed by lysophospholipase II: lypla2; phospholipase B1, membrane-associated: 129107591, plb1; lysophospholipid hydrolase: pnpla6, pnpla7b, pnpla7a.
- Phosphatidylethanolamine => Phosphatidylserine. Phosphatidylethanolamine + L-Serine <=> Phosphatidylserine + Ethanolamine (R07376, EC 2.7.8.29). Catalysed by phosphatidylserine synthase 2: ptdss2 (129108540).
- CDP-diacylglycerol => Phosphatidylglycerophosphate. CDP-diacylglycerol + sn-Glycerol 3-phosphate <=> CMP + Phosphatidylglycerophosphate (R01801, EC 2.7.8.5). Catalysed by CDP-diacylglycerol---glycerol-3-phosphate 3-phosphatidyltransferase: 129090931.
- CDP-diacylglycerol + Phosphatidylglycerol => Cardiolipin. Phosphatidylglycerol + CDP-diacylglycerol <=> Cardiolipin + CMP (R02030, EC 2.7.8.41). Catalysed by cardiolipin synthase (CMP-forming): crls1 (129092703).
- Monolysocardiolipin => Cardiolipin. Acyl-CoA + Monolysocardiolipin <=> CoA + Cardiolipin (R09037, EC 2.3.1.-). Catalysed by monolysocardiolipin acyltransferase: tafazzin (129099276); lysocardiolipin and lysophospholipid acyltransferase: lclat1.
- CDP-diacylglycerol => 1-Phosphatidyl-D-myo-inositol. CDP-diacylglycerol + myo-Inositol <=> CMP + 1-Phosphatidyl-D-myo-inositol (R01802, EC 2.7.8.11). Catalysed by CDP-diacylglycerol--inositol 3-phosphatidyltransferase: cdipt (129098723).
- 1-Acylglycerophosphoinositol => 1-Phosphatidyl-D-myo-inositol. Acyl-CoA + 1-Acylglycerophosphoinositol <=> CoA + 1-Phosphatidyl-D-myo-inositol (R09034, EC 2.3.1.-). Catalysed by lysocardiolipin and lysophospholipid acyltransferase: lclat1; lysophospholipid acyltransferase 7: mboat7 (129109625); lysophosphatidic acid acyltransferase / lysophosphatidylinositol acyltransferase: agpat4, agpat3.
- 1-Acyl-sn-glycero-3-phosphoserine => Phosphatidylserine. Acyl-CoA + 1-Acyl-sn-glycero-3-phosphoserine <=> CoA + Phosphatidylserine (R09035, EC 2.3.1.-). Catalysed by lysophospholipid acyltransferase: lpcat4; lysophospholipid acyltransferase 5: lpcat3; lysophospholipid acyltransferase 1/2: mboat1, mboat2b, mboat2a.
- 1-Acyl-sn-glycero-3-phosphoglycerol => Phosphatidylglycerol. Acyl-CoA + 1-Acyl-sn-glycero-3-phosphoglycerol <=> CoA + Phosphatidylglycerol (R09036, EC 2.3.1.-). Catalysed by lysophosphatidylcholine acyltransferase / lyso-PAF acetyltransferase: 129109694, lpcat2, lpcat1; lysophospholipid acyltransferase: lpcat4; lysocardiolipin and lysophospholipid acyltransferase: lclat1; lysophosphatidylglycerol acyltransferase 1: lpgat1 (129107050).

Compounds on the reference map, across all species:
Acyl-CoA; L-Serine; Acetaldehyde; sn-Glycerol 3-phosphate; Glycerone phosphate; Choline; Phosphatidylcholine; Ethanolamine; CDP-diacylglycerol; CDP-choline; Phosphatidylglycerol; Ethanolamine phosphate; Phosphatidylethanolamine; Phosphatidate; CDP-glycerol; CDP-ethanolamine; Choline phosphate; sn-Glycerol 1-phosphate; 1,2-Diacyl-sn-glycerol; sn-Glycero-3-phosphocholine; 1-Acyl-sn-glycerol 3-phosphate; 1-Phosphatidyl-D-myo-inositol; N-Methylethanolamine phosphate; sn-Glycero-3-phosphoethanolamine; Phosphatidyl-N-methylethanolamine; Acetylcholine; Phosphatidylserine; Acylglycerone phosphate; 1-Acylglycerophosphoinositol; L-Serine-phosphoethanolamine; Phosphatidylglycerophosphate; 2-Acyl-sn-glycerol 3-phosphate; 1-Acyl-sn-glycero-3-phosphocholine; 2-Acyl-sn-glycero-3-phosphocholine; Phosphatidyl-N-dimethylethanolamine; 1-Acyl-sn-glycero-3-phosphoethanolamine; 3-(O-Geranylgeranyl)-sn-glycerol 1-phosphate; 2,3-Bis-(O-geranylgeranyl)-sn-glycerol 1-phosphate; 2-Acyl-sn-glycero-3-phosphoethanolamine; 2-Acyl-sn-glycero-3-phosphoserine; Aminoacyl-phosphatidylglycerol; Cardiolipin; Triethanolamine; Diethanolamine; Phosphodimethylethanolamine; CDP-2,3-bis-(O-geranylgeranyl)-sn-glycerol; 1-Acyl-sn-glycero-3-phosphoserine; 1-Acyl-sn-glycero-3-phosphoglycerol; Monolysocardiolipin; Diacylglycerylhomoserine; Diacylglyceryl-N,N,N-trimethylhomoserine; 2,3-Bis-(O-geranylgeranyl)-sn-glycero-1-phospho-L-serine; 2,3-Bis-(O-phytanyl)-sn-glycerol 1-phosphate; Heptaprenylglyceryl phosphate; Heptaprenylglycerol; Diacetylheptaprenylglycerol

Modules complete in this genome:
- Phosphatidylcholine (PC) biosynthesis, choline => PC (M00090)
- Phosphatidylcholine (PC) biosynthesis, PE => PC (M00091)
- Phosphatidylethanolamine (PE) biosynthesis, ethanolamine => PE (M00092)

Related pathways:
- Glycolysis / Gluconeogenesis; Glycine, serine and threonine metabolism; Glycerolipid metabolism; Inositol phosphate metabolism; Glycosylphosphatidylinositol (GPI)-anchor biosynthesis; Ether lipid metabolism; Pyruvate metabolism
